A KEGG organism pathway
Organism: Atta colombica (Eukaryotes > Animals > Insects > Hymenoptera)
Genes are placed on KEGG's reference pathway by orthology. The organism may not use every step.
Only part of this genome's gene assignments is listed here.

[Genes]
  Pop1 (108694130): uncharacterized protein C05D11.9 [K01164; EC 3.1.26.5]
  CkIIalpha (108684717): casein kinase II subunit alpha isoform X1 [K03097; EC 2.7.11.1]
  CkIIbeta (108692866): casein kinase II subunit beta [K03115]
  eIF6 (108695196): translation initiation factor 6 [K03264]
  Pop5 (108686500): uncharacterized protein LOC108686500 [K03537; EC 3.1.26.5]
  Pop4 (108690795): ribonuclease P protein subunit p29 [K03538; EC 3.1.26.5]
  Rpp30 (108694063): ribonuclease P protein subunit p30 [K03539; EC 3.1.26.5]
  drosha (108687617): ribonuclease 3 [K03685; EC 3.1.26.3]
  Non1 (108684479): nucleolar GTP-binding protein [K06943]
  RIOK1 (108691043): serine/threonine-protein kinase RIO1 [K07178; EC 2.7.11.1]
  RIOK2 (108689559): serine/threonine-protein kinase rio2 [K07179; EC 2.7.11.1]
  Nmd3 (108685859): 60S ribosomal export protein NMD3 [K07562]
  Ran (108688749): GTP-binding nuclear protein Ran [K07936]
  Gar1 (108692066): H/ACA ribonucleoprotein complex subunit 1 [K11128]
  NHP2 (108687368): H/ACA ribonucleoprotein complex subunit 2 [K11129]
  Nop10 (108695123): H/ACA ribonucleoprotein complex subunit 3 [K11130]
  Nop60B (108689411): H/ACA ribonucleoprotein complex subunit 4 [K11131; EC 5.4.99.-]
  108687589: RNA-binding protein NOB1 [K11883]
  pcm (108690180): 5'-3' exoribonuclease 1 [K12618; EC 3.1.13.-]
  Rat1 (108684782): 5'-3' exoribonuclease 2 [K12619; EC 3.1.13.-]
  hoip (108692372): U4/U6 small nuclear ribonucleoprotein SNU13 [K12845]
  108694910: oligoribonuclease [K13288; EC 3.1.-.-]
  108695098: nuclear RNA export factor 1-like [K14284]
  Nxt1 (108684674): NTF2-related export protein 1/2 [K14285]
  emb (108689258): exportin-1 [K14290]
  l(1)G0020 (108691215): N-acetyltransferase 10 [K14521; EC 2.3.1.-]
  Rpp25 (108685958): ribonuclease P protein subunit p25 isoform X1 [K14525; EC 3.1.26.5]
  Rpp20 (108687816): ribonuclease P protein subunit p20-like [K14527; EC 3.1.26.5]
  108685837: ribosome assembly protein 1 [K14536; EC 3.6.5.-]
  Ns2 (108693969): nuclear GTP-binding protein [K14537]
  Ns1 (108686337): nuclear GTP-binding protein [K14538]
  Ns3 (108687762): large subunit GTPase 1 [K14539; EC 3.6.1.-]
  Mat89Ba (108687039): U3 small nucleolar RNA-associated protein 22 [K14544]
  108694436: ribosomal RNA-processing protein 7 [K14545]
  Wbp2 (108694176): U3 small nucleolar RNA-associated protein 5 [K14546]
  l(3)72Dn (108690562): U3 small nucleolar RNA-associated protein 4 [K14548]
  108689416: U3 small nucleolar RNA-associated protein 15 [K14549]
  l(2)05287 (108691402): NET1-associated nuclear protein 1 (U3 small nucleolar RNA-associated protein 17) [K14552]
  wcd (108686818): U3 small nucleolar RNA-associated protein 18 [K14553]
  108694971: U3 small nucleolar RNA-associated protein 21 [K14554]
  108684374: U3 small nucleolar RNA-associated protein 13 [K14555]
  108685048: U3 small nucleolar RNA-associated protein 12 [K14556]
  108693328: U3 small nucleolar RNA-associated protein 6 [K14557]
  108684266: periodic tryptophan protein 2 [K14558]
  108684906: U3 small nucleolar RNA-associated protein MPP10 [K14559]
  108688434: U3 small nucleolar ribonucleoprotein protein IMP4 [K14561]
  Fib (108693370): rRNA 2'-O-methyltransferase fibrillarin [K14563; EC 2.1.1.-]
  Nop56 (108686771): nucleolar protein 56 [K14564]
  nop5 (108694456): nucleolar protein 58 [K14565]
  Bka (108695131): U3 small nucleolar RNA-associated protein 24 [K14566]
  108694712: U3 small nucleolar RNA-associated protein 14 [K14567]
  108694212: ribosomal RNA small subunit methyltransferase NEP1 [K14568; EC 2.1.1.260]
  108694408: ribosome biogenesis protein BMS1 [K14569]
  smid (108691622): ribosome biogenesis ATPase [K14571]
  108690641: midasin [K14572]
  108689173: nucleolar protein 4 [K14573]
  Sbds (108685402): ribosome maturation protein SDO1 [K14574]
  108687132: ATPase family gene 2 protein homolog A [K14575]
  Ak6 (108688712): adenylate kinase isoenzyme 6-like [K18532; EC 2.7.4.3]
  108688744: adenylate kinase isoenzyme 6-like [K18532; EC 2.7.4.3]

This pathway is Ribosome biogenesis in eukaryotes - Atta colombica.
KEGG pathway acoc03008
Class: Genetic Information Processing > Translation
